Protoporphyrin-IX biosynthesis in Marinilabilia rubra

Class: Porphyrin-containing compound metabolism. Proteins placed by automatic annotation (unreviewed entries).

Sub-pathway: 5-aminolevulinate from L-glutamyl-tRNA(Glu)
Step 1 of 2: glutamyl-tRNA reductase (EC 1.2.1.70). Genes: hemA (DDZ16_02320, A0A2U2BE58)
  (S)-4-amino-5-oxopentanoate + tRNA(Glu) + NADP(+) = L-glutamyl-tRNA(Glu) + NADPH + H(+) [RHEA:12344]
Step 2 of 2: glutamate-1-semialdehyde 2,1-aminomutase (EC 5.4.3.8). Genes: hemL (DDZ16_02340, A0A2U2BE45)
  (S)-4-amino-5-oxopentanoate = 5-aminolevulinate [RHEA:14265]

Sub-pathway: coproporphyrinogen-III from 5-aminolevulinate
Step 1 of 4: porphobilinogen synthase (EC 4.2.1.24). Genes: DDZ16_02335 (A0A2U2BE89)
  2 5-aminolevulinate = porphobilinogen + 2 H2O + H(+) [RHEA:24064]
Step 3 of 4: uroporphyrinogen-III synthase (EC 4.2.1.75). Genes: DDZ16_02330 (A0A2U2BE47)
  hydroxymethylbilane = uroporphyrinogen III + H2O [RHEA:18965]
Step 4 of 4: uroporphyrinogen decarboxylase (EC 4.1.1.37). Genes: DDZ16_02345 (A0A2U2BE44)
  uroporphyrinogen III + 4 H(+) = coproporphyrinogen III + 4 CO2 [RHEA:19865]

Sub-pathway: protoporphyrinogen-IX from coproporphyrinogen-III (AdoMet route)
Step 1 of 1: coproporphyrinogen dehydrogenase (EC 1.3.98.3). Genes: hemN (DDZ16_16460, A0A2U2B570)
  coproporphyrinogen III + 2 S-adenosyl-L-methionine = protoporphyrinogen IX + 2 5'-deoxyadenosine + 2 L-methionine + 2 CO2 [RHEA:15425]
